Organism: Manihot esculenta
Source: MapMan bin assignment (MapMan store resource 540)

Genes assigned to this bin (2):
- LOC110602112 (photosystem I reaction center subunit II, chloroplastic)
- LOC110609589 (photosystem I reaction center subunit II, chloroplastic)

MapMan bin: Photosynthesis > photophosphorylation > photosystem I > PS-I complex > component PsaD
Identifier: 1.1.4.2.4
Parent bin: Photosynthesis > photophosphorylation > photosystem I > PS-I complex
